IMP biosynthesis via de novo pathway in Caloenas nicobarica

Class: Purine metabolism. Proteins placed by automatic annotation (unreviewed entries).

Sub-pathway: 5-amino-1-(5-phospho-D-ribosyl)imidazole from N(2)-formyl-N(1)-(5-phospho-D-ribosyl)glycinamide
Step 2 of 2: phosphoribosylformylglycinamidine cyclo-ligase (EC 6.3.3.1); phosphoribosylamine--glycine ligase (EC 6.3.4.13); phosphoribosylglycinamide formyltransferase 1 (EC 2.1.2.2). Genes: Gart (CALNIC_R04472, A0A7K6TIJ2)
  2-formamido-N(1)-(5-O-phospho-beta-D-ribosyl)acetamidine + ATP = 5-amino-1-(5-phospho-beta-D-ribosyl)imidazole + ADP + phosphate + H(+) [RHEA:23032]
  5-phospho-beta-D-ribosylamine + glycine + ATP = N(1)-(5-phospho-beta-D-ribosyl)glycinamide + ADP + phosphate + H(+) [RHEA:17453]
  N(1)-(5-phospho-beta-D-ribosyl)glycinamide + (6R)-10-formyltetrahydrofolate = N(2)-formyl-N(1)-(5-phospho-beta-D-ribosyl)glycinamide + (6S)-5,6,7,8-tetrahydrofolate + H(+) [RHEA:15053]

Sub-pathway: 5-amino-1-(5-phospho-D-ribosyl)imidazole-4-carboxamide from 5-amino-1-(5-phospho-D-ribosyl)imidazole-4-carboxylate
Step 2 of 2: adenylosuccinate lyase (EC 4.3.2.2). Genes: Adsl (CALNIC_R06428, A0A7K6T5A1)
  (2S)-2-[5-amino-1-(5-phospho-beta-D-ribosyl)imidazole-4-carboxamido]succinate = 5-amino-1-(5-phospho-beta-D-ribosyl)imidazole-4-carboxamide + fumarate [RHEA:23920]
  N(6)-(1,2-dicarboxyethyl)-AMP = fumarate + AMP [RHEA:16853]

Sub-pathway: IMP from 5-formamido-1-(5-phospho-D-ribosyl)imidazole-4-carboxamide
Step 1 of 1: IMP cyclohydrolase (EC 3.5.4.10); phosphoribosylaminoimidazolecarboxamide formyltransferase (EC 2.1.2.3). Genes: Atic (CALNIC_R07792, A0A7K6SMC2)
  IMP + H2O = 5-formamido-1-(5-phospho-D-ribosyl)imidazole-4-carboxamide [RHEA:18445]
  (6R)-10-formyltetrahydrofolate + 5-amino-1-(5-phospho-beta-D-ribosyl)imidazole-4-carboxamide = 5-formamido-1-(5-phospho-D-ribosyl)imidazole-4-carboxamide + (6S)-5,6,7,8-tetrahydrofolate [RHEA:22192]
  10-formyldihydrofolate + 5-amino-1-(5-phospho-beta-D-ribosyl)imidazole-4-carboxamide = 5-formamido-1-(5-phospho-D-ribosyl)imidazole-4-carboxamide + 7,8-dihydrofolate [RHEA:59144]

Sub-pathway: N(1)-(5-phospho-D-ribosyl)glycinamide from 5-phospho-alpha-D-ribose 1-diphosphate
Step 1 of 2: amidophosphoribosyltransferase (EC 2.4.2.14). Genes: Ppat (CALNIC_R09628, A0A7K6SJ29)
  5-phospho-beta-D-ribosylamine + L-glutamate + diphosphate = 5-phospho-alpha-D-ribose 1-diphosphate + L-glutamine + H2O [RHEA:14905]

Not placed at a step:
Other members. Genes: Airc (CALNIC_R09785, A0A7K6SI40)
